Carbohydrate-active enzymes of one genome, by CAZy family (locus or protein name [GenBank protein]).
Glycoside Hydrolases (GH) in 39 proteins; GlycosylTransferases (GT) in 52 proteins; Carbohydrate Esterases (CE) in 10 proteins; Carbohydrate-Binding Modules (CBM) in 8 proteins

GH1
  OGV17_10570 [XGA77419.1]
  OGV17_16620 [XGA78396.1]
GH2
  OGV17_05585 [XGA76496.1]
GH3
  OGV17_18385 [XGA73463.1]
  OGV17_24520 [XGA74606.1]
GH5
  OGV17_09645 [XGA77245.1]
  OGV17_15220 [XGA72868.1]
GH13
  OGV17_18485 [XGA73479.1]
  OGV17_16885 (TreY) [XGA73185.1]
  OGV17_18825 [XGA73538.1]
GH15
  OGV17_23205 (OtsB) [XGA74355.1]
  OGV17_18130 [XGA73414.1]
GH25
  OGV17_28920 [XGA75421.1]
GH39
  OGV17_05625 [XGA76504.1]
  OGV17_05630 [XGA76505.1]
GH43
  OGV17_12585 [XGA78368.1]
GH57
  OGV17_08520 [XGA78322.1]
GH63
  OGV17_28915 [XGA75420.1]
GH76
  OGV17_26510 [XGA74974.1]
GH183
  OGV17_18585 [XGA78419.1]
  OGV17_16385 [XGA73091.1]
  OGV17_16340 [XGA73082.1]
GHnc
  OGV17_05255 [XGA76431.1]
  OGV17_25960 [XGA74871.1]
  OGV17_06100 [XGA76588.1]
  OGV17_28725 [XGA75383.1]
  OGV17_05260 [XGA76432.1]
  OGV17_05680 [XGA76513.1]
  OGV17_08070 [XGA76958.1]
  OGV17_05800 [XGA76535.1]
  OGV17_03880 [XGA76173.1]
  OGV17_28720 [XGA75382.1]
  OGV17_23785 [XGA74467.1]
GHnc+CBM50
  OGV17_16060 [XGA73027.1]
  OGV17_20445 [XGA73835.1]
GT1
  OGV17_10040 [XGA77320.1]
  OGV17_24820 [XGA74661.1]
GT2
  OGV17_22105 (MftF) [XGA74150.1]
  OGV17_22200 [XGA74167.1]
  OGV17_12535 [XGA77780.1]
  OGV17_17865 [XGA73364.1]
  OGV17_08930 [XGA77113.1]
  OGV17_12515 [XGA77777.1]
  OGV17_26070 [XGA74890.1]
  OGV17_25060 [XGA78486.1]
  OGV17_12325 [XGA77743.1]
  OGV17_07650 [XGA76884.1]
  OGV17_12520 [XGA78366.1]
  OGV17_25980 [XGA74875.1]
GT4
  OGV17_05645 (fragment) [XGA76508.1]
  OGV17_26060 [XGA74888.1]
  OGV17_05660 [XGA76510.1]
  OGV17_10635 [XGA77424.1]
  OGV17_26005 [XGA78498.1]
  OGV17_25995 [XGA74877.1]
  OGV17_24570 [XGA74615.1]
  OGV17_28765 (GlgA) [XGA75390.1]
  OGV17_21155 (MshA) [XGA78450.1]
  OGV17_26075 [XGA74891.1]
  OGV17_05635 [XGA76506.1]
  OGV17_08515 [XGA77038.1]
  OGV17_20960 [XGA73935.1]
  OGV17_21590 [XGA74055.1]
  OGV17_17285 [XGA73258.1]
GT20
  OGV17_25865 [XGA74853.1]
  OGV17_25225 [XGA74735.1]
GT26
  OGV17_26080 [XGA74892.1]
GT28
  OGV17_17120 (MurG) [XGA73227.1]
GT35
  OGV17_18820 (GlgP) [XGA73537.1]
GT39
  OGV17_05215 [XGA78283.1]
GT51
  OGV17_14295 [XGA78384.1]
  OGV17_13500 [XGA78378.1]
  OGV17_14000 [XGA78049.1]
GT53
  OGV17_12400 [XGA78363.1]
  OGV17_12395 [XGA77756.1]
  OGV17_16615 [XGA78395.1]
GT81
  OGV17_28790 [XGA75395.1]
GT85
  OGV17_12435 [XGA78364.1]
GT87
  OGV17_12995 [XGA77859.1]
  OGV17_20165 [XGA73780.1]
  OGV17_21950 [XGA74120.1]
GT89
  OGV17_12340 (fragment) [XGA78362.1]
GT119
  OGV17_11405 [XGA77565.1]
  OGV17_17125 (FtsW) [XGA73228.1]
  OGV17_03200 (FtsW) [XGA76042.1]
GTnc
  OGV17_25770 [XGA74835.1]
  OGV17_10540 [XGA77413.1]
CE1
  OGV17_12345 [XGA77746.1]
  OGV17_00140 [XGA78538.1]
  OGV17_17520 [XGA73302.1]
  OGV17_12350 [XGA77747.1]
CE4
  OGV17_03250 (PuuE) [XGA76052.1]
CE9
  OGV17_27200 [XGA75106.1]
  OGV17_25310 [XGA74751.1]
CE14
  OGV17_21140 [XGA73969.1]
  OGV17_05815 (McA) [XGA78288.1]
  OGV17_06155 (MshB) [XGA76598.1]
CBM48+GH13
  OGV17_16880 (GlgX) [XGA73184.1]
  OGV17_08470 (GlgX) [XGA77029.1]
  OGV17_18830 (GlgB) [XGA73539.1]
  OGV17_16980 (TreZ) [XGA73201.1]
CBM50
  OGV17_27405 [XGA75145.1]
  OGV17_25605 [XGA74804.1]

The entry described above is Rhodococcus qingshengii C27.